Photosynthesis in Sorghum bicolor

Class: Energy metabolism. Proteins placed by automatic annotation (unreviewed entries).

Member: ferredoxin--NADP(+) reductase (EC 1.18.1.2). Genes: SORBI_3001G067100 (C5WY84), SORBI_3002G033400 (C5X9I1), SORBI_3003G431700 (C5XIJ3), SORBI_3010G005500 (C5Z269)
  2 reduced [2Fe-2S]-[ferredoxin] + NADP(+) + H(+) = 2 oxidized [2Fe-2S]-[ferredoxin] + NADPH [RHEA:20125]
